Organism: Campylobacter hyointestinalis subsp. hyointestinalis. Proteins placed by automatic annotation (unreviewed entries).

Member: UDP-glucose 4-epimerase (EC 5.1.3.2). Genes: galE (ERS686654_01481, A0A0S4SDI6)
  UDP-alpha-D-glucose = UDP-alpha-D-galactose [RHEA:22168]

Pathway: galactose metabolism (carbohydrate metabolism) in Campylobacter hyointestinalis subsp. hyointestinalis.
